# Escherichia coli 536

Carbohydrate-active enzymes of this genome, by CAZy family (locus or protein name [GenBank protein]).
Taxonomy ID: 362663
Lineage: cellular organisms; Bacteria; Pseudomonadati; Pseudomonadota; Gammaproteobacteria; Enterobacterales; Enterobacteriaceae; Escherichia; Escherichia coli
Glycoside Hydrolases (GH) in 44 proteins; GlycosylTransferases (GT) in 47 proteins; Carbohydrate Esterases (CE) in 5 proteins; Carbohydrate-Binding Modules (CBM) in 5 proteins

GH1
  ECP_1516 [ABG69523.1]
  ECP_2677 [ABG70666.1]
  ECP_2895 [ABG70879.1]
  ECP_3920 [ABG71891.1]
GH2
  β-glucuronidase (UidA) OR ECP_1561 [ABG69568.1]
  ECP_0417 [ABG68450.1]
  ECP_3167 [ABG71149.1]
GH3
  ECP_1099 [ABG69112.1]
  ECP_2171 [ABG70170.1]
GH4
  ECP_1680 [ABG69683.1]
  ECP_4362 [ABG72306.1]
GH8
  ECP_3631 [ABG71607.1]
GH13
  ECP_1361 [ABG69372.1]
  ECP_1861 [ABG69862.1]
  ECP_3675 [ABG71649.1]
  ECP_4488 [ABG72429.1]
GH23
  ECP_1236 [ABG69247.1]
  ECP_2560 [ABG70549.1]
  ECP_2957 [ABG70941.1]
  ECP_4778 [ABG72660.1]
GH23+CBM50+CBM50
  ECP_0217 [ABG68255.1]
GH24
  ECP_1160 [ABG69171.1]
GH25
  ECP_2140 [ABG70139.1]
GH31
  ECP_3762 [ABG71734.1]
GH32
  ECP_2388 [ABG70381.1]
  ECP_2753 [ABG70742.1]
GH33
  ECP_0693 [ABG68721.1]
GH37
  ECP_1245 [ABG69256.1]
  ECP_3619 [ABG71595.1]
GH63
  ECP_3171 [ABG71153.1]
GH65
  ECP_1368 [ABG69379.1]
GH73
  ECP_1073 [ABG69086.1]
  ECP_3673 [ABG71647.1]
GH77
  ECP_3502 [ABG71478.1]
GH102
  ECP_2796 [ABG70783.1]
GH103
  ECP_2661 [ABG70650.1]
GH186
  ECP_1041 [ABG69054.1]
  ECP_1429 [ABG69436.1]
GHnc
  ECP_1089 [ABG69102.1]
GT1
  ECP_0306 (IroB) [CAD66179.1]
GT2
  ECP_0425 [ABG68458.1]
  ECP_1021 [ABG69034.1]
  ECP_1042 [ABG69055.1]
  ECP_1999 [ABG69998.1]
  ECP_2079 [ABG70078.1]
  ECP_2095 [ABG70094.1]
  ECP_2099 [ABG70098.1]
  ECP_2297 [ABG70291.1]
  ECP_3633 [ABG71609.1]
  ECP_3716 [ABG71688.1]
  ECP_3723 [ABG71695.1]
GT4
  ECP_2075 [ABG70074.1]
  ECP_2078 [ABG70077.1]
  ECP_2084 [ABG70083.1]
  ECP_2090 [ABG70089.1]
  ECP_2097 [ABG70096.1]
  ECP_3729 [ABG71701.1]
GT5
  ECP_3523 [ABG71499.1]
GT8
  ECP_3724 [ABG71696.1]
  ECP_3726 [ABG71698.1]
  ECP_3727 [ABG71699.1]
GT9
  ECP_3720 [ABG71692.1]
  ECP_3721 [ABG71693.1]
  ECP_3730 [ABG71702.1]
GT19
  ECP_0190 [ABG68230.1]
GT20
  ECP_1838 [ABG69839.1]
GT26
  ECP_3986 [ABG71950.1]
GT28
  ECP_0092 [ABG68132.1]
GT30
  ECP_3731 [ABG71703.1]
GT35
  ECP_3503 [ABG71479.1]
  ECP_3522 [ABG71498.1]
GT51
  ECP_0159 [ABG68199.1]
  ECP_2524 [ABG70513.1]
  ECP_3296 [ABG71278.1]
  ECP_3482 [ABG71458.1]
GT56
  ECP_3984 [ABG71948.1]
GT83
  ECP_2300 [ABG70294.1]
GT107+GT107
  ECP_3024 (fragment) [ABG71007.1]
  ECP_3028 (fragment) [ABG71011.1]
GT119
  ECP_0091 [ABG68131.1]
  ECP_0664 [ABG68692.1]
GT120
  ECP_3985 [ABG71949.1]
GT121
  ECP_3722 [ABG71694.1]
GT134
  ECP_2080 [ABG70079.1]
GTnc
  ECP_3034 (ORF72) [CAE85222.1]
  ECP_2077 [ABG70076.1]
CE4+GH153
  ECP_1022 [ABG69035.1]
CE8
  ECP_0785 [ABG68804.1]
CE9
  ECP_0689 [ABG68717.1]
  ECP_3227 [ABG71209.1]
CE11
  ECP_0098 [ABG68138.1]
CBM5+CBM5+CBM5+CBM5+CBM5+GH18
  ECP_3428 [ABG71408.1]
CBM34+GH13
  ECP_0462 [ABG68493.1]
CBM48+GH13
  ECP_3525 [ABG71501.1]
  ECP_3526 [ABG71502.1]